Pathway: RNA polymerase - Actinomadura graeca
KEGG pathway agra03020
Organism: Actinomadura graeca (Prokaryotes > Bacteria > Actinomycetota > Actinomadura)
Derived from the reference map by orthology, which does not show that the pathway is active here.
Only part of this genome's gene assignments is listed here.
Class: Genetic Information Processing > Transcription

Genes
rpoB (AGRA3207_004856): DNA-directed RNA polymerase subunit beta [K03043; EC 2.7.7.6]
AGRA3207_004857: DNA-directed RNA polymerase subunit beta' [K03046; EC 2.7.7.6]
